Pathway: Tryptophan metabolism - Neomicrococcus aestuarii
KEGG pathway nae00380
Organism: Neomicrococcus aestuarii (Prokaryotes > Bacteria > Actinomycetota > Neomicrococcus)
Derived from the reference map by orthology, which does not show that the pathway is active here.
Class: Metabolism > Amino acid metabolism

Reactions:
Indole-3-acetaldehyde => Indole-3-acetate. Indole-3-acetaldehyde + NAD+ + H2O <=> Indole-3-acetate + NADH + H+ (R02678, EC 1.2.1.3). Catalysed by aldehyde dehydrogenase (NAD+): BHE16_07920.
(Indol-3-yl)acetamide => Indole-3-acetate. (Indol-3-yl)acetamide + H2O <=> Indole-3-acetate + Ammonia (R03096, EC 3.5.1.4). Catalysed by amidase: BHE16_07885.
2-Oxoadipate => Glutaryl-CoA. 2-Oxoadipate + CoA + NAD+ <=> Glutaryl-CoA + CO2 + NADH + H+ (R01933, EC 1.2.1.-). Catalysed by dihydrolipoyl dehydrogenase: BHE16_00555.
Glutaryl-CoA => Crotonoyl-CoA. Glutaryl-CoA + Electron-transferring flavoprotein <=> Crotonoyl-CoA + Reduced electron-transferring flavoprotein + CO2 (R02488, EC 1.3.8.6). Catalysed by glutaryl-CoA dehydrogenase: BHE16_07180, BHE16_08450, BHE16_10040, BHE16_10140.
Acetoacetyl-CoA => Acetyl-CoA. 2 Acetyl-CoA <=> CoA + Acetoacetyl-CoA (R00238, EC 2.3.1.9). Catalysed by acetyl-CoA C-acetyltransferase: BHE16_02940, BHE16_09785, BHE16_11400.
5-Hydroxyindoleacetaldehyde => 5-Hydroxyindoleacetate. 5-Hydroxyindoleacetaldehyde + NAD+ + H2O <=> 5-Hydroxyindoleacetate + H+ + NADH (R04903, EC 1.2.1.3). Catalysed by aldehyde dehydrogenase (NAD+): BHE16_07920.
